A KEGG organism pathway
Organism: Callorhinchus milii (elephant shark) (Eukaryotes > Animals > other Vertebrates > Cartilaginous fishes)
Derived from the reference map by orthology, which does not show that the pathway is active here.

Interactions and regulation (reference wiring, genes placed by orthology)
- Key: -> activation, -| inhibition, => induced expression, =| repressed expression, --- binding, -+- dissociation, ..> indirect effect, -/- lost interaction, ... state change.
- The complex of 103188773 [ATRIP] + atr phosphorylates fancm, 103176159 [FANCA]/103176160 [FANCA], fancg and fanci
- fancm --- kiaa0513; cenps/cenpx
- kiaa0513 --- telo2
- telo2 -> atr
- atr phosphorylates 103189703 [BRCA1]
- the complex of usp1 + 103188290 [WDR48] -| fancl
- The complex of fancm + fancg + fancl + faap100 + 103176159 [FANCA]/103176160 [FANCA] + fancb + ube2t + cenps/cenpx + fancc + kiaa0513 + hes4/103173662 [HES1] + fance + fancf ubiquitinates fanci and fancd2
- fancd2 -> fan1
- fan1 -> the complex of mlh1 + pms2
- the complex of blm + rmi1 + rmi2 + top3b/top3a --- fancm; rpa2/rpa3
- brip1 --- palb2
- brip1 -> the complex of mlh1 + pms2
- palb2 -> rad51c

Genes
- rev3l (103178953): LOW QUALITY PROTEIN: DNA polymerase zeta catalytic subunit [K02350; EC 2.7.7.7]
- top3b (103188678): DNA topoisomerase 3-beta-1 [K03165; EC 5.6.2.1]
- top3a (103191003): DNA topoisomerase 3-alpha isoform X1 [K03165; EC 5.6.2.1]
- polh (103181661): DNA polymerase eta [K03509; EC 2.7.7.7]
- poli (103185498): DNA polymerase iota isoform X1 [K03510; EC 2.7.7.7]
- polk (103186374): DNA polymerase kappa isoform X1 [K03511; EC 2.7.7.7]
- rev1 (103172634): DNA repair protein REV1 [K03515; EC 2.7.7.-]
- rad51 (103187515): DNA repair protein RAD51 homolog 1 isoform X1 [K04482]
- 103173662: transcription factor HES-1-B [K06054]
- hes4 (103187419): hairy-related 9 [K06054]
- atr (103178297): LOW QUALITY PROTEIN: serine/threonine-protein kinase ATR [K06640; EC 2.7.11.1]
- mlh1 (103185508): DNA mismatch repair protein Mlh1 [K08734]
- slx4 (103178734): LOW QUALITY PROTEIN: structure-specific endonuclease subunit SLX4 [K10484]
- 103189703: breast cancer type 1 susceptibility protein homolog isoform X2 [K10605; EC 2.3.2.27]
- fancl (103177958): E3 ubiquitin-protein ligase FANCL isoform X1 [K10606; EC 2.3.2.27]
- rpa2 (103179489): replication protein A 32 kDa subunit [K10739]
- rpa3 (103185991): replication protein A 14 kDa subunit isoform X1 [K10740]
- ercc4 (103178771): LOW QUALITY PROTEIN: DNA repair endonuclease XPF [K10848; EC 3.1.-.-]
- pms2 (103178845): LOW QUALITY PROTEIN: mismatch repair endonuclease PMS2 [K10858]
- rad51c (103186931): DNA repair protein RAD51 homolog 3 [K10870]
- eme1 (103175743): crossover junction endonuclease EME1 [K10882; EC 3.1.22.-]
- eme2 (103188260): crossover junction endonuclease EME1 [K10882; EC 3.1.22.-]
- 103176159: Fanconi anemia group A protein-like [K10888]
- 103176160: Fanconi anemia group A protein-like [K10888]
- fancb (103177590): Fanconi anemia group B protein [K10889]
- fancc (103182826): Fanconi anemia group C protein [K10890]
- fancd2 (103176637): Fanconi anemia group D2 protein isoform X1 [K10891]
- fance (103179163): Fanconi anemia group E protein [K10892]
- fancf (103174994): Fanconi anemia group F protein [K10893]
- fancg (103176874): Fanconi anemia group G protein isoform X1 [K10894]
- fanci (103188384): Fanconi anemia group I protein [K10895]
- fancm (103185355): Fanconi anemia group M protein [K10896]
- palb2 (103186650): partner and localizer of BRCA2 [K10897]
- kiaa0513 (103188076): Fanconi anemia core complex-associated protein 24 [K10898]
- blm (103186352): Bloom syndrome protein homolog [K10901; EC 5.6.2.4]
- 103188773: ATR-interacting protein isoform X1 [K10905]
- rmi1 (103187360): recQ-mediated genome instability protein 1 [K10990]
- faap100 (103175480): Fanconi anemia core complex-associated protein 100 [K10993]
- telo2 (103178754): telomere length regulation protein TEL2 homolog [K11137]
- cenps (103184246): centromere protein S [K11511]
- usp1 (103188830): ubiquitin carboxyl-terminal hydrolase 1 [K11832; EC 3.4.19.12]
- ube2t (103179093): ubiquitin-conjugating enzyme E2 T [K13960; EC 2.3.2.23]
- cenpx (103175580): centromere protein X [K15360]
- 103188290: WD repeat-containing protein 48 isoform X1 [K15361]
- brip1 (103180691): Fanconi anemia group J protein [K15362; EC 5.6.2.3]
- fan1 (103189559): fanconi-associated nuclease 1 [K15363; EC 3.1.21.-, 3.1.4.1]
- rmi2 (103186064): recQ-mediated genome instability protein 2 [K15365]
- poln (103183110): DNA polymerase nu [K16618; EC 2.7.7.7]

This pathway is Fanconi anemia pathway - Callorhinchus milii (elephant shark).
KEGG pathway cmk03460
Class: Genetic Information Processing > Replication and repair
